Pathway: Cyanoamino acid metabolism - Brevundimonas intermedia
KEGG pathway bir00460
Organism: Brevundimonas intermedia (Prokaryotes > Bacteria > Alphaproteobacteria > Brevundimonas)
Derived from the reference map by orthology, which does not show that the pathway is active here.
Only part of this genome's gene assignments is listed here.
Class: Metabolism > Metabolism of other amino acids

## Reactions
  Dhurrin => (S)-4-Hydroxymandelonitrile. Dhurrin + H2O <=> (S)-4-Hydroxymandelonitrile + beta-D-Glucose (R10035, EC 3.2.1.21). Catalysed by beta-glucosidase: ACETKC_03880, ACETKC_08235.
  Glycine <=> L-Serine. 5,10-Methylenetetrahydrofolate + Glycine + H2O <=> Tetrahydrofolate + L-Serine (R00945, EC 2.1.2.1). Catalysed by glycine hydroxymethyltransferase: glyA (ACETKC_07945).
  Prunasin => Mandelonitrile. Prunasin + H2O <=> Mandelonitrile + D-Glucose (R02558, EC 3.2.1.21). Catalysed by beta-glucosidase: ACETKC_03880, ACETKC_08235.
  Amygdalin => Prunasin. Prunasin + D-Glucose <=> Amygdalin + H2O (R02985, EC 3.2.1.21). Catalysed by beta-glucosidase: ACETKC_03880, ACETKC_08235.
  Lotaustralin => (2R)-2-Hydroxy-2-methylbutanenitrile. Lotaustralin + H2O <=> (2R)-2-Hydroxy-2-methylbutanenitrile + beta-D-Glucose (R10039, EC 3.2.1.21). Catalysed by beta-glucosidase: ACETKC_03880, ACETKC_08235.
  Linamarin => Acetone cyanohydrin. Linamarin + H2O <=> Acetone cyanohydrin + beta-D-Glucose (R10040, EC 3.2.1.21). Catalysed by beta-glucosidase: ACETKC_03880, ACETKC_08235.
